MapMan bin: Cell wall organisation > hemicellulose > heteromannan > modification and degradation > endo-beta-1,4-mannanase
Species: Arabidopsis thaliana
Database: MapMan bin assignment (MapMan store resource 532)
Identifier: 21.2.3.2.2
Parent bin: Cell wall organisation > hemicellulose > heteromannan > modification and degradation

Genes assigned to this bin (8):
AT3G10890 AT3G10900 AT3G30540 MAN1 MAN2 MAN5 MAN6 MAN7
